Pathway: Cationic antimicrobial peptide (CAMP) resistance - Francisella sp. MA067296
KEGG pathway frm01503
Organism: Francisella sp. MA067296 (Prokaryotes > Bacteria > other Gammaproteobacteria > Francisella)
Projected from a reference pathway through KEGG orthologs, so not all of it need apply to this organism.
Class: Human Diseases > Drug resistance: antimicrobial

Interactions and regulation (reference wiring, genes placed by orthology)
- Key: -> activation, -| inhibition, => induced expression, =| repressed expression, --- binding, -+- dissociation, ..> indirect effect, -/- lost interaction, ... state change.
- BBG19_0170 [acrA]/BBG19_1574 [acrA] --- BBG19_0171 [acrB]/BBG19_1575 [acrB]
- the complex of BBG19_0170 [acrA]/BBG19_1574 [acrA] + BBG19_0171 [acrB]/BBG19_1575 [acrB] --- BBG19_1656 [tolC]
- BBG19_0308 [lpxA] -> KDO2-lipid A

Genes
- BBG19_0170: Membrane fusion protein of RND family multidrug efflux pump [K03585]
- BBG19_1574: Putative Co/Zn/Cd efflux system membrane fusion protein [K03585]
- BBG19_0171: hypothetical protein [K18138]
- BBG19_1575: RND multidrug efflux transporter, Acriflavin resistance protein [K18138]
- BBG19_1656: Type I secretion outer membrane protein, TolC precursor [K12340]
- BBG19_0308: Acyl-[acyl-carrier-protein]--UDP-N-acetylglucosamine O-acyltransferase [K00677; EC 2.3.1.129]
